Tetrahydrofolate biosynthesis in Rothia amarae

Class: Cofactor biosynthesis. Proteins placed by automatic annotation (unreviewed entries).

Sub-pathway: 2-amino-4-hydroxy-6-hydroxymethyl-7,8-dihydropteridine diphosphate from 7,8-dihydroneopterin triphosphate
Step 3 of 4: dihydroneopterin aldolase (EC 4.1.2.25). Genes: folB (IDM48_01485, A0A7H2BML3)
  7,8-dihydroneopterin = 6-hydroxymethyl-7,8-dihydropterin + glycolaldehyde [RHEA:10540]
Step 4 of 4: 2-amino-4-hydroxy-6-hydroxymethyldihydropteridine diphosphokinase (EC 2.7.6.3). Genes: folK (IDM48_01490, A0A7H2BKF6)
  6-hydroxymethyl-7,8-dihydropterin + ATP = (7,8-dihydropterin-6-yl)methyl diphosphate + AMP + H(+) [RHEA:11412]

Sub-pathway: 7,8-dihydrofolate from 2-amino-4-hydroxy-6-hydroxymethyl-7,8-dihydropteridine diphosphate and 4-aminobenzoate
Step 1 of 2: dihydropteroate synthase (EC 2.5.1.15). Genes: folP (IDM48_01480, A0A7H2BKF5)
  (7,8-dihydropterin-6-yl)methyl diphosphate + 4-aminobenzoate = 7,8-dihydropteroate + diphosphate [RHEA:19949]

Not placed at a step:
Other members. Genes: IDM48_02855 (A0A7H2BL29)
